A KEGG organism pathway
Organism: Nocardia otitidiscaviarum (Prokaryotes > Bacteria > Actinomycetota > Nocardia)
Genes are placed on KEGG's reference pathway by orthology. The organism may not use every step.

Interactions and regulation (reference wiring, genes placed by orthology)
* FOH10_22045 [iscS] activates FOH10_25285 [TST]/FOH10_28045 [TST]/FOH10_25475 [TST].
* FOH10_24800 [moaD]/FOH10_22300 [moaD] binds moeZ.
* FOH10_24800 [moaD]/FOH10_22300 [moaD] activates FOH10_22320 [MOCS2B].
* FOH10_22045 [iscS] activates moeZ.

Genes
* FOH10_22045: cysteine desulfurase [K04487; EC 2.8.1.7]
* FOH10_25285: sulfurtransferase [K01011; EC 2.8.1.1, 2.8.1.2]
* FOH10_28045: sulfurtransferase [K01011; EC 2.8.1.1, 2.8.1.2]
* FOH10_25475: sulfurtransferase [K01011; EC 2.8.1.1, 2.8.1.2]
* mnmA (FOH10_22040): tRNA 2-thiouridine(34) synthase MnmA [K00566; EC 2.8.1.13]
* FOH10_22320: molybdenum cofactor biosynthesis protein MoaE [K03635; EC 2.8.1.12]
* moaA (FOH10_22305): GTP 3',8-cyclase MoaA [K03639; EC 4.1.99.22]
* FOH10_24800: MoaD/ThiS family protein [K03636]
* FOH10_22300: MoaD/ThiS family protein [K03636]
* moeZ (FOH10_03925): adenylyltransferase/sulfurtransferase MoeZ [K21147; EC 2.7.7.80, 2.7.7.-, 2.8.1.11, 2.8.1.-]
* FOH10_22315: bifunctional molybdenum cofactor biosynthesis protein MoaC/MoaB [K03637; EC 4.6.1.17]
* thiS (FOH10_33470): sulfur carrier protein ThiS [K03154]
* FOH10_24795: cysteine synthase [K21148; EC 2.5.1.113]
* FOH10_24805: M67 family metallopeptidase [K21140; EC 3.13.1.6]

This pathway is Sulfur relay system - Nocardia otitidiscaviarum.
KEGG pathway nod04122
Class: Genetic Information Processing > Folding, sorting and degradation

Ubiquitin and ubiquitin-like proteins (Ubls) are signalling messengers that control many cellular functions, such as cell proliferation, apoptosis, and DNA repair. It is suggested that Ub-protein modification evolved from prokaryotic sulfurtransfer systems. Molybdenum cofactor (Moco) and thiamin are sulfur-containing cofactors whose biosynthesis includes a key sulfur transfer step that uses unique sulfur carrier proteins, MoaD and ThiS. Ubiquitin, MoaD, and ThiS are all structurally related proteins whose C-termini are activated through adenylation by homologous E1-like enzymes. s2T biosynthesis may share similar chemistry with Moco and thiamin synthesis. In Saccharomyces cerevisiae, Urm1 and Uba4 function as part of a ubl protein conjugation system, though they have sequence homology to bacterial sulfur-transfer enzymes and the ability to function in sulfur transfer.
